One subsystem of Aliivibrio_sp__A23_bc67__testmultiplegenomes_RAST_fbamodel_SEED_model (TheMEMOLab/SalmonMicrobialGenomeAtlas_SMGA), a genome-scale metabolic model of Aliivibrio sp.: 7 reactions and 9 genes.
The model file names no subsystems; reactions are grouped by the subsystem or pathway that their identifiers have in BiGG, VMH, KEGG or MetaCyc, so a group may be only a fragment of its pathway.

1. Hydrogen Coenzyme F420 oxidoreductase, EC 1.12.98.1
   Coenzyme F420 + H2 ⇌ Reduced coenzyme F420  (cytosol_0)
   Genes: Aliivibrio_sp._A23_bc67__testmultiplegenomes.RAST.CDS.1696

2. ATP:D-fructose-6-phosphate 1-phosphotransferase, EC 2.7.1.11
   ATP + D-fructose-6-phosphate → ADP + H+ + D-fructose-1,6-bisphosphate  (cytosol_0)
   Genes: Aliivibrio_sp._A23_bc67__testmultiplegenomes.RAST.CDS.462

3. D-Fructose-1,6-bisphosphate 1-phosphohydrolase, EC 3.1.3.11
   H2O + D-fructose-1,6-bisphosphate → Phosphate + D-fructose-6-phosphate  (cytosol_0)
   Genes: Aliivibrio_sp._A23_bc67__testmultiplegenomes.RAST.CDS.2790 or Aliivibrio_sp._A23_bc67__testmultiplegenomes.RAST.CDS.51

4. D fructose 1 6 bisphosphate D glyceraldehyde 3 phosphate lyase glycerone phosphate forming, EC 4.1.2.13
   D-fructose-1,6-bisphosphate ⇌ Glycerone-phosphate + Glyceraldehyde3-phosphate  (cytosol_0)
   Genes: Aliivibrio_sp._A23_bc67__testmultiplegenomes.RAST.CDS.2602

5. S-(hydroxymethyl)glutathione dehydrogenase, EC 1.-.-.-, 1.1.1.284
   NAD + S-(Hydroxymethyl)glutathione ⇌ NADH + H+ + S-Formylglutathione  (cytosol_0)
   Genes: Aliivibrio_sp._A23_bc67__testmultiplegenomes.RAST.CDS.2388 or Aliivibrio_sp._A23_bc67__testmultiplegenomes.RAST.CDS.2391

6. S-Formylglutathione hydrolase, EC 3.1.2.12
   H2O + S-Formylglutathione ⇌ GSH + Formate + H+  (cytosol_0)
   Genes: Aliivibrio_sp._A23_bc67__testmultiplegenomes.RAST.CDS.2392

7. S-(hydroxymethyl)glutathione synthase, EC 4.4.1.22
   GSH + Formaldehyde ⇌ S-(Hydroxymethyl)glutathione  (cytosol_0)
   Genes: Aliivibrio_sp._A23_bc67__testmultiplegenomes.RAST.CDS.3694

Subsystem: Methane metabolism